Organism: Microbacterium thalassium. Proteins placed by automatic annotation (unreviewed entries).

Sub-pathway: L-serine from 3-phospho-D-glycerate
Step 1 of 3: phosphoglycerate dehydrogenase (EC 1.1.1.95); 2-oxoglutarate reductase (EC 1.1.1.399). Genes: HD594_002501 (A0A7X0FR57)
  (2R)-3-phosphoglycerate + NAD(+) = 3-phosphooxypyruvate + NADH + H(+) [RHEA:12641]
  (R)-2-hydroxyglutarate + NAD(+) = 2-oxoglutarate + NADH + H(+) [RHEA:49612]
Step 2 of 3: phosphoserine transaminase (EC 2.6.1.52). Genes: HD594_002855 (A0A7X0FSW6)
  O-phospho-L-serine + 2-oxoglutarate = 3-phosphooxypyruvate + L-glutamate [RHEA:14329]
  4-(phosphooxy)-L-threonine + 2-oxoglutarate = (R)-3-hydroxy-2-oxo-4-phosphooxybutanoate + L-glutamate [RHEA:16573]
Step 3 of 3: phosphoserine phosphatase (EC 3.1.3.3). Genes: HD594_002085 (A0A7X0KV18)
  O-phospho-L-serine + H2O = L-serine + phosphate [RHEA:21208]
  O-phospho-D-serine + H2O = D-serine + phosphate [RHEA:24873]

Pathway: L-serine biosynthesis (amino-acid biosynthesis) in Microbacterium thalassium.
